MapMan bin: RNA processing > pre-mRNA splicing > U12-type-intron-specific minor spliceosome > U11 small nuclear ribonucleoprotein particle (snRNP) > protein factor (U11-59K)
Species: Setaria viridis
Database: MapMan bin assignment (PLAZA 5.0)
Identifier: 16.2.4.1.3
Parent bin: RNA processing > pre-mRNA splicing > U12-type-intron-specific minor spliceosome > U11 small nuclear ribonucleoprotein particle (snRNP)

Genes assigned to this bin (1):
- LOC117858086 (U11/U12 small nuclear ribonucleoprotein 59 kDa protein)
